EMBL GEMs Leucobacter celer subsp astrifaciens CBX151: Murein Recycling
Organism: Leucobacter celer subsp astrifaciens CBX151
7 reactions and 9 genes.
The model file names no subsystems; reactions are grouped by the subsystem or pathway that their identifiers have in BiGG, VMH, KEGG or MetaCyc, so a group may be only a fragment of its pathway.

1. Murein lytic transglycosylase (murein4p3p) (periplasm) (MLTGY2pp)
   Two linked disacharide tetrapeptide and tripeptide murein units (uncrosslinked, middle of chain) => N-Acetyl-D-glucosamine(anhydrous)N-Acetylmuramyl-tripeptide + N-Acetyl-D-glucosamine(anhydrous)N-Acetylmuramyl-tetrapeptide  (periplasm)

2. N-Acetyl-D-glucosamine(anhydrous)N-Acetylmuramyl-tripeptide amidase (periplasm) (AGM3PApp)
   N-Acetyl-D-glucosamine(anhydrous)N-Acetylmuramyl-tripeptide + H2O => L-alanine-D-glutamate-meso-2,6-diaminoheptanedioate + N-Acetyl-D-glucosamine(anhydrous)N-Acetylmuramic acid  (periplasm)

3. Tripeptide (LalaDgluMdap) transport via ABC system (periplasm) (3PEPTabcpp)
   ATP [cytosol] + H2O [cytosol] + L-alanine-D-glutamate-meso-2,6-diaminoheptanedioate [periplasm] => L-alanine-D-glutamate-meso-2,6-diaminoheptanedioate [cytosol] + ADP [cytosol] + H+ [cytosol] + Phosphate [cytosol]
   Genes: (WP_053382733.1 and WP_053382765.1 and WP_053384239.1 and WP_053384240.1 and WP_053384890.1) or (WP_053382733.1 and WP_053382765.1 and WP_053384239.1 and WP_053384240.1 and WP_083451524.1)

4. UDP-N-acetylmuramate:L-alanyl-gamma-D-glutamyl-meso-diaminopimelate ligase (UM3PL)
   L-alanine-D-glutamate-meso-2,6-diaminoheptanedioate + ATP + UDP-N-acetylmuramate => ADP + H+ + Phosphate + UDP-N-acetylmuramoyl-L-alanyl-D-gamma-glutamyl-meso-2,6-diaminopimelate  (cytosol)

5. N-Acetyl-D-glucosamine(anhydrous)N-Acetylmuramyl-tetrapeptide amidase (periplasm) (AGM4PApp)
   N-Acetyl-D-glucosamine(anhydrous)N-Acetylmuramyl-tetrapeptide + H2O => L-alanine-D-glutamate-meso-2,6-diaminoheptanedioate-D-alanine + N-Acetyl-D-glucosamine(anhydrous)N-Acetylmuramic acid  (periplasm)

6. Tetrapeptide (LalaDgluMdapDala) transport via ABC system (periplasm) (4PEPTabcpp)
   ATP [cytosol] + H2O [cytosol] + L-alanine-D-glutamate-meso-2,6-diaminoheptanedioate-D-alanine [periplasm] => L-alanine-D-glutamate-meso-2,6-diaminoheptanedioate-D-alanine [cytosol] + ADP [cytosol] + H+ [cytosol] + Phosphate [cytosol]
   Genes: (WP_053382733.1 and WP_053383003.1 and WP_053384239.1 and WP_053384240.1 and WP_083451524.1) or (WP_053382733.1 and WP_053384239.1 and WP_053384240.1 and WP_053384884.1 and WP_083451524.1) or (WP_053382733.1 and WP_053384239.1 and WP_053384240.1 and WP_053384890.1 and WP_083451450.1)

7. Tetrapeptide L,D-carboxypeptidase (4PCP)
   L-alanine-D-glutamate-meso-2,6-diaminoheptanedioate-D-alanine + H2O => L-alanine-D-glutamate-meso-2,6-diaminoheptanedioate + D-Alanine  (cytosol)

Genes: WP_053382733.1, WP_053382765.1, WP_053384239.1, WP_053384240.1, WP_053384890.1, WP_083451524.1, WP_053383003.1, WP_053384884.1, WP_083451450.1